C21-steroid hormone metabolism in Calyptomena viridis

Class: Lipid metabolism. Proteins placed by automatic annotation (unreviewed entries).

Member: cholesterol monooxygenase (side-chain-cleaving) (EC 1.14.15.6). Genes: Cyp11a1_1 (CALVIR_R15030, A0A851CG41), Cyp11a1_0 (CALVIR_R05852, A0A851CJ51)
  6 reduced [adrenodoxin] + cholesterol + 3 O2 + 6 H(+) = 4-methylpentanal + pregnenolone + 6 oxidized [adrenodoxin] + 4 H2O [RHEA:35739]
